One subsystem of EMBL GEMs Acetobacter papayae JCM 25143, a genome-scale metabolic model of Acetobacter papayae JCM 25143: 10 reactions and 8 genes.
The model file names no subsystems; reactions are grouped by the subsystem or pathway that their identifiers have in BiGG, VMH, KEGG or MetaCyc, so a group may be only a fragment of its pathway.

1. Acetate kinase, EC 2.7.2.15
   Acetate + ATP <=> Acetyl phosphate + ADP  (cytosol)
   Genes: WP_025860323.1

2. Phosphotransacetylase, EC 2.3.1.8
   Acetyl-CoA + Phosphate <=> Acetyl phosphate + CoA  (cytosol)
   Genes: WP_025860322.1

3. Acetyl-CoA synthetase, EC 6.2.1.1
   Acetate + ATP + CoA => Acetyl-CoA + AMP + Diphosphate  (cytosol)
   Genes: WP_025861530.1

4. Succinyl-CoA:acetate CoA transferase, EC 2.8.3.18
   Acetate + Succinyl-CoA <=> Acetyl-CoA + Succinate  (cytosol)
   Genes: WP_025861112.1

5. Aldose reductase (acetol)
   Acetol + H+ + NADPH => (S)-Propane-1,2-diol + NADP+  (cytosol)

6. D-Lactaldehyde NAD+ oxidoreductase (glutathione-formylating)
   Reduced glutathione + D-Lactaldehyde + NAD+ <=> H+ + (R)-S-Lactoylglutathione + NADH  (cytosol)
   Genes: WP_025860612.1

7. Pyruvate synthase
   CoA + 2 Flavodoxin semi oxidized + Pyruvate => Acetyl-CoA + CO2 + 2 Flavodoxin reduced + H+  (cytosol)
   Genes: WP_081773487.1

8. Pyruvate decarboxylase, EC 4.1.1.1
   H+ + Pyruvate => Acetaldehyde + CO2  (cytosol)
   Genes: WP_025859940.1

9. Alcohol dehydrogenase  reverse rxn  acetaldehyde   ethanol, EC 1.1.1.71
   Acetaldehyde + H+ + NADH => Ethanol + NAD+  (cytosol)
   Genes: WP_025861104.1

10. Alcohol dehydrogenase (ethanol), EC 1.1.1.71
   Ethanol + NAD+ <=> Acetaldehyde + H+ + NADH  (cytosol)
   Genes: WP_025860612.1 or WP_025861104.1

Genes: WP_025860323.1, WP_025861530.1, WP_025861104.1, WP_025860612.1, WP_081773487.1, WP_025860322.1, WP_025859940.1, WP_025861112.1

Subsystem: Pyruvate metabolism